Solute transport > carrier-mediated transport > DMT superfamily > NST-TPT group > nucleotide sugar transporter (UTR7)
Secale cereale, MapMan bin assignment (PLAZA 5.0)

Identifier: 24.2.1.1.8
Parent bin: Solute transport > carrier-mediated transport > DMT superfamily > NST-TPT group

Genes assigned to this bin (2):
- GWHGASIY021325
- GWHGASIY032155
